Enzyme classification > EC_1 oxidoreductases > EC_1.1 oxidoreductase acting on CH-OH group of donor
Solanum lycopersicum, MapMan bin assignment (PLAZA 5.0)

Identifier: 50.1.1
Parent bin: Enzyme classification > EC_1 oxidoreductases

Genes assigned to this bin (94):
- AKR1 (aldo-keto reductase 1)
- LOC101244166 (uncharacterized LOC101244166)
- LOC101246398 (berberine bridge enzyme-like 22)
- LOC101246685 (berberine bridge enzyme-like 22)
- LOC101247232 (tropinone reductase homolog At5g06060)
- LOC101249413 (tetrahydroberberine oxidase-like)
- LOC101249426 (probable cinnamyl alcohol dehydrogenase 6)
- LOC101250055 (aldo-keto reductases superfamily protein)
- LOC101250605 (uncharacterized LOC101250605)
- LOC101251042 ((+)-neomenthol dehydrogenase)
- LOC101251506 (tropinone reductase homolog)
- LOC101252932 (berberine bridge enzyme-like 22)
- LOC101253049 (glycerol-3-phosphate dehydrogenase [NAD(+)])
- LOC101253340 (8-hydroxygeraniol dehydrogenase-like)
- LOC101254364 (methylecgonone reductase-like)
- LOC101255262 (berberine bridge enzyme-like 28)
- LOC101255570 (peroxisomal (S)-2-hydroxyacid oxidase GLO4)
- LOC101255854 (berberine bridge enzyme-like 8)
- LOC101255867 (peroxisomal (S)-2-hydroxyacid oxidase GLO4)
- LOC101256164 (peroxisomal (S)-2-hydroxyacid oxidase GLO4)
- LOC101256174 (tropinone reductase 2)
- LOC101256448 (monolignol oxidoreductase AtBBE-like 13)
- LOC101256514 (aldo-keto reductase 4B-like)
- LOC101256520 (perakine reductase)
- LOC101256763 (D-galacturonate reductase-like)
- LOC101258035 (short-chain dehydrogenase/reductase 2b)
- LOC101259903 (8-hydroxygeraniol dehydrogenase)
- LOC101260280 (carbonyl reductase-like)
- LOC101262192 (NADPH-dependent aldo-keto reductase, chloroplastic-like)
- LOC101263159 (perakine reductase-like)
- LOC101263291 ((+)-neomenthol dehydrogenase)
- LOC101263376 (tetrahydroberberine oxidase-like)
- LOC101263402 (tropinone reductase homolog)
- LOC101263847 ((+)-neomenthol dehydrogenase)
- LOC101263972 (tetrahydroberberine oxidase-like)
- LOC101263982 (probable cinnamyl alcohol dehydrogenase 9)
- LOC101264289 (berberine bridge enzyme-like 22)
- LOC101264571 (berberine bridge enzyme-like 21)
- LOC101264803 (uncharacterized LOC101264803)
- LOC101265308 (berberine bridge enzyme-like 22)
- LOC101265396 (8-hydroxygeraniol dehydrogenase-like)
- LOC101265606 (monolignol oxidoreductase AtBBE-like 15)
- LOC101265978 (tropinone reductase homolog At5g06060)
- LOC101266267 (auxin-induced protein PCNT115)
- LOC101267438 (aldose reductase)
- LOC101267522 (uncharacterized LOC101267522)
- LOC101268235 ((+)-neomenthol dehydrogenase-like)
- LOC101268602 (isocitrate dehydrogenase [NADP])
- LOC104644298 (8-hydroxygeraniol dehydrogenase-like)
- LOC104646055 (tetrahydroberberine oxidase-like)
- LOC104649440 (auxin-induced protein PCNT115-like)
- LOC104649444 (aldo-keto reductase 2)
- LOC104649622 (berberine bridge enzyme-like 4)
- LOC108281193 (carbonyl reductase-like)
- LOC543602 (8-hydroxygeraniol dehydrogenase)
- Solyc01g065490.4
- Solyc01g081510.4
- Solyc01g094240.3
- Solyc01g094260.4
- Solyc01g097380.2
- Solyc01g099240.4
- Solyc02g030480.4
- Solyc02g070160.1
- Solyc02g070180.3
- Solyc02g079470.1
- Solyc02g079480.1
- Solyc02g086610.4
- Solyc03g093280.3
- Solyc03g096640.4
- Solyc03g096660.2
- Solyc03g098100.4
- Solyc03g118100.4
- Solyc03g118640.3
- Solyc04g048960.1
- Solyc04g080395.1
- Solyc06g005720.4
- Solyc06g065060.1
- Solyc06g065070.1
- Solyc06g083480.4
- Solyc08g014360.2
- Solyc08g048250.4
- Solyc09g011140.4
- Solyc09g072660.4
- Solyc09g098000.4
- Solyc10g054480.3
- Solyc10g054510.1
- Solyc10g054540.1
- Solyc10g054550.1
- Solyc10g081560.3
- Solyc11g011930.3
- Solyc11g042710.3
- Solyc11g045370.1
- Solyc12g040570.1
- Solyc12g055820.3
